[NiFe] hydrogenase maturation in Acidobacterium capsulatum ATCC 51196

Class: Protein modification. Proteins placed by automatic annotation (unreviewed entries).

Member. Genes: hypF (ACP_3061, C1F4L8)
  C-terminal L-cysteinyl-[HypE protein] + carbamoyl phosphate + ATP + H2O = C-terminal S-carboxamide-L-cysteinyl-[HypE protein] + AMP + phosphate + diphosphate + H(+) [RHEA:55636]
